Regulon: LOC103872782 targets
Species: Brassica rapa
Database: PlantRegMap
Method: promoter motif matches that lie in conserved elements or pass the FunTFBS conservation filter

Targets with a functional binding site (FunTFBS) (23):
LOC103829322, LOC103830351, LOC103832975, LOC103840218, LOC103840797, LOC103842155, LOC103843922, LOC103845495, LOC103846353, LOC103847246, LOC103847702, LOC103848554, LOC103854222, LOC103855371, LOC103857477, LOC103857694, LOC103858992, LOC103861182, LOC103861588, LOC103862033, LOC103864095, LOC103864096, LOC103869165

Targets with a motif in a conserved element (138):
LOC103839277, LOC103851526, LOC103844556, LOC103870442, LOC103833886, LOC103867280, LOC103845852, LOC103869284, LOC103870780, LOC103875016, LOC103875015, LOC103870557, LOC103870443, LOC103842092, LOC103834552, LOC103832427, LOC103828477, LOC103839746, LOC103847962, LOC103872927, LOC103867734, LOC103864399, LOC103844845, LOC103846316, TRNAK-UUU,
LOC103846142, LOC103866985, LOC103861966, LOC103837678, LOC103845174, LOC103857557, LOC103832392, LOC103872690, LOC103858966, LOC103837235, LOC103857072, LOC103835845, LOC103831330, LOC103860599, LOC103861816, LOC103864505, LOC103847980, LOC103841894, LOC103870725, LOC103831269, LOC103871759, LOC103850924, LOC103828016, LOC103874415, LOC103869265,
LOC103872359, LOC103846652, LOC103854467, LOC103844227, LOC103868264, LOC103830575, LOC103833523, LOC103871779, LOC103861627, LOC103841959, LOC103835222, LOC103867160, LOC103858687, LOC103855704, LOC103852861, LOC103867378, LOC103857896, LOC103854389, LOC103843167, LOC103860564, LOC103834559, LOC103827644, LOC103843625, LOC103843153, LOC103860301,
LOC103863731, LOC103857675, LOC103851029, LOC103831874, LOC103833587, LOC103860037, LOC103832429, LOC103864804, LOC103843241, LOC103839620, LOC103830038, LOC103849057, LOC103860320, LOC103857097, LOC103829156, LOC103867967, LOC103835230, LOC103862426, LOC103830962, LOC103873091, LOC103856045, LOC103845872, LOC103834857, LOC103854387, LOC103851128,
LOC103850897, LOC103835426, LOC103836363, LOC103843047, LOC103853018, LOC103861657, LOC103831823, LOC103869975, LOC103874328, LOC103843375, LOC103860563, LOC103871462, LOC103870280, LOC103847366, LOC103857501, LOC103867417, LOC103829752, LOC103830234, LOC103870223, LOC103867212, LOC103867388, LOC103857071, LOC103843074, LOC103859358, LOC103839615,
LOC103861394, LOC103851266, LOC103869974, LOC103853815, LOC103844074, LOC103852075, LOC103866193, LOC103843163, LOC103856136, LOC103866953, LOC103869157, TRNAE-CUC, LOC103840617
